1-deoxy-D-xylulose 5-phosphate biosynthesis in Actinokineospora terrae

Class: Metabolic intermediate biosynthesis. Proteins placed by automatic annotation (unreviewed entries).

Sub-pathway: 1-deoxy-D-xylulose 5-phosphate from D-glyceraldehyde 3-phosphate and pyruvate
Step 1 of 1: 1-deoxy-D-xylulose-5-phosphate synthase (EC 2.2.1.7). Genes: dxs (SAMN04487818_11020, A0A1H9WAT5)
  D-glyceraldehyde 3-phosphate + pyruvate + H(+) = 1-deoxy-D-xylulose 5-phosphate + CO2 [RHEA:12605]
